A KEGG organism pathway
Organism: Spiroplasma helicoides (Prokaryotes > Bacteria > Mycoplasmatota > Spiroplasma)
The steps and any description are KEGG's general ones. This genome's genes are matched to them by orthology.

[Genes]
rpoA (SHELI_v1c08480): DNA-directed RNA polymerase subunit alpha [K03040; EC 2.7.7.6]
rpoB (SHELI_v1c00550): DNA-directed RNA polymerase subunit beta [K03043; EC 2.7.7.6]
rpoC (SHELI_v1c00560): DNA-directed RNA polymerase subunit beta' [K03046; EC 2.7.7.6]
rpoE (SHELI_v1c11170): DNA-directed RNA polymerase subunit delta [K03048]

The pathway described above: RNA polymerase - Spiroplasma helicoides
KEGG pathway shj03020
Class: Genetic Information Processing > Transcription
